sucrose degradation I

Organism: Streptococcus pneumoniae D39
Source: SPNE373153Cyc 17.0 (computationally predicted pathway/genome database)

Identifier: SUCUTIL-PWY
Synonyms: sucrose degradation 1
Pathway class: Sucrose Degradation
Linked pathways: sucrose-6-phosphate -> a protein-Nπ-phospho-L-histidine [in] + sucrose [out] <=> a [protein]-L-histidine [in] + sucrose-6-phosphate [in]
Evidence: computational

Reactions in order:
1. sucrose-6-phosphate + H2O => β-D-glucose 6-phosphate + β-D-fructofuranose (EC 3.2.1.26; 3.2.1.26-RXN)
   enzyme: sucrose-6-phosphate hydrolase, encoded by SPD_1582, scrB (SPD_1534); located in cytoplasm
2. β-D-fructofuranose + ATP => H+ + D-fructose 6-phosphate + ADP (EC 2.7.1.4; FRUCTOKINASE-RXN)
   enzyme: manno(fructo)kinase, encoded by gki (SPD_0580); located in cytoplasm; evidence: computational, PMID 15189570

Genes (4): SPD_1582, scrB, gki, scrK
